RNA biosynthesis > RNA polymerase II-dependent transcription > transcription co-activation > MEDIATOR complex > head module
Lactuca sativa, MapMan bin assignment (PLAZA 5.0)

Identifier: 15.3.4.4.1
Parent bin: RNA biosynthesis > RNA polymerase II-dependent transcription > transcription co-activation > MEDIATOR complex
Child terms with annotated genes: RNA biosynthesis > RNA polymerase II-dependent transcription > transcription co-activation > MEDIATOR complex > head module > component MED6 (2); RNA biosynthesis > RNA polymerase II-dependent transcription > transcription co-activation > MEDIATOR complex > head module > component MED30 (2); RNA biosynthesis > RNA polymerase II-dependent transcription > transcription co-activation > MEDIATOR complex > head module > component MED8 (1); RNA biosynthesis > RNA polymerase II-dependent transcription > transcription co-activation > MEDIATOR complex > head module > component MED11 (1); RNA biosynthesis > RNA polymerase II-dependent transcription > transcription co-activation > MEDIATOR complex > head module > component MED17 (2); RNA biosynthesis > RNA polymerase II-dependent transcription > transcription co-activation > MEDIATOR complex > head module > component MED18 (1); RNA biosynthesis > RNA polymerase II-dependent transcription > transcription co-activation > MEDIATOR complex > head module > component MED19 (3); RNA biosynthesis > RNA polymerase II-dependent transcription > transcription co-activation > MEDIATOR complex > head module > component MED20 (1); RNA biosynthesis > RNA polymerase II-dependent transcription > transcription co-activation > MEDIATOR complex > head module > component MED22 (1); RNA biosynthesis > RNA polymerase II-dependent transcription > transcription co-activation > MEDIATOR complex > head module > component MED28 (2)

RNA biosynthesis > RNA polymerase II-dependent transcription > transcription co-activation > MEDIATOR complex > head module > component MED6 (2):
Lsat_1_v5_gn_2_99820, Lsat_1_v5_gn_5_181040

RNA biosynthesis > RNA polymerase II-dependent transcription > transcription co-activation > MEDIATOR complex > head module > component MED30 (2):
Lsat_1_v5_gn_1_107960, Lsat_1_v5_gn_4_81240

RNA biosynthesis > RNA polymerase II-dependent transcription > transcription co-activation > MEDIATOR complex > head module > component MED8 (1):
Lsat_1_v5_gn_5_137281

RNA biosynthesis > RNA polymerase II-dependent transcription > transcription co-activation > MEDIATOR complex > head module > component MED11 (1):
- Lsat_1_v5_gn_7_13401

RNA biosynthesis > RNA polymerase II-dependent transcription > transcription co-activation > MEDIATOR complex > head module > component MED17 (2):
Lsat_1_v5_gn_8_59020 Lsat_1_v5_gn_8_82580

RNA biosynthesis > RNA polymerase II-dependent transcription > transcription co-activation > MEDIATOR complex > head module > component MED18 (1):
Lsat_1_v5_gn_1_19481

RNA biosynthesis > RNA polymerase II-dependent transcription > transcription co-activation > MEDIATOR complex > head module > component MED19 (3):
- Lsat_1_v5_gn_8_98541
- Lsat_1_v5_gn_5_176360
- Lsat_1_v5_gn_9_17121

RNA biosynthesis > RNA polymerase II-dependent transcription > transcription co-activation > MEDIATOR complex > head module > component MED20 (1):
- Lsat_1_v5_gn_7_35041

RNA biosynthesis > RNA polymerase II-dependent transcription > transcription co-activation > MEDIATOR complex > head module > component MED22 (1):
Lsat_1_v5_gn_2_59100

RNA biosynthesis > RNA polymerase II-dependent transcription > transcription co-activation > MEDIATOR complex > head module > component MED28 (2):
Lsat_1_v5_gn_8_164201 Lsat_1_v5_gn_7_53001
